Pathway: Chloroalkane and chloroalkene degradation - Pectobacterium atrosepticum JG10-08
KEGG pathway patr00625
Organism: Pectobacterium atrosepticum JG10-08 (Prokaryotes > Bacteria > Enterobacteria > Pectobacterium)
The steps and any description are KEGG's general ones. This genome's genes are matched to them by orthology.
Class: Metabolism > Xenobiotics biodegradation and metabolism

## Reactions
Chloroacetic acid => Glycolate. Chloroacetic acid + H2O <=> Glycolate + Hydrochloric acid (R05287, EC 3.8.1.2). Catalysed by 2-haloacid dehalogenase: EV46_19405.
trans-3-Chloro-2-propene-1-ol => trans-3-Chloroallyl aldehyde. trans-3-Chloro-2-propene-1-ol + NAD+ <=> trans-3-Chloroallyl aldehyde + NADH + H+ (R05233, EC 1.1.1.1). Catalysed by S-(hydroxymethyl)glutathione dehydrogenase / alcohol dehydrogenase: EV46_13260; acetaldehyde dehydrogenase / alcohol dehydrogenase: EV46_11185.
cis-3-Chloro-2-propene-1-ol => cis-3-Chloroallyl aldehyde. cis-3-Chloro-2-propene-1-ol + NAD+ <=> cis-3-Chloroallyl aldehyde + NADH + H+ (R05234, EC 1.1.1.1). Catalysed by S-(hydroxymethyl)glutathione dehydrogenase / alcohol dehydrogenase: EV46_13260; acetaldehyde dehydrogenase / alcohol dehydrogenase: EV46_11185.
Acetylene => Ethylene. Acetylene + Reduced ferredoxin + 2 H+ + ATP + H2O <=> Ethylene + Oxidized ferredoxin + ADP + Orthophosphate (R05496, EC 1.18.6.1). Catalysed by nitrogenase molybdenum-iron protein alpha chain: EV46_14585; nitrogenase iron protein NifH: nifH (EV46_14590); nitrogenase molybdenum-iron protein beta chain: EV46_14580.

## Compounds on the reference map, across all species
CO2; Acetyl-CoA; Glyoxylate; Formate; Formaldehyde; Acetaldehyde; Glycolate; Oxalate; 3-Oxopropanoate; CO; Ethylene glycol; Acetylene; Dichloromethane; Ethylene; Ethylene oxide; trans-1,3-Dichloropropene; cis-1,3-Dichloropropene; trans-3-Chloro-2-propene-1-ol; cis-3-Chloro-2-propene-1-ol; trans-3-Chloroallyl aldehyde; trans-3-Chloroacrylic acid; cis-3-Chloroacrylic acid; 1,2-Dichloroethane; 2-Chloroethanol; Chloroacetaldehyde; Chloroacetic acid; Tetrachloroethene; Trichloroethene; trans-1,2-Dichloroethene; cis-1,2-Dichloroethene; Vinyl chloride; Trichloroethanol; TCE epoxide; Dichloroacetate; Trichloroacetate; Chloral; cis-3-Chloroallyl aldehyde; 1,1,1-Trichloroethane; 1,1-Dichloroethane; Chloroethane; Chloroethylene oxide; 2-Hydroxyethyl-CoM; 2-Chloro-2-hydroxyethyl-CoM

## Related pathways
Pyruvate metabolism; Glyoxylate and dicarboxylate metabolism; Methane metabolism
